One subsystem of 16bestgem Fistulifera solaris, a genome-scale metabolic model of Fistulifera solaris: 8 reactions and 57 genes.

1. glycerate kinase
   D-glycerate + ATP -> H+ + 2-phospho-D-glycerate + ADP  (cytosol)
   Genes: FisN_3Hh472 and FisN_3Lh472

2. enolase
   2-phospho-D-glycerate <-> phosphoenolpyruvate + H2O  (cytosol)
   Genes: (FisN_1Hu001 and FisN_14Lu182) or (FisN_17Hh295 and FisN_17Lh295) or (FisN_17Hh295 and FisN_1Hu001 and FisN_17Lh295 and FisN_14Lu182) or (FisN_31Lh007 and FisN_31Hh007)

3. phosphoenolpyruvate carboxylase
   phosphoenolpyruvate + hydrogencarbonate -> phosphate + oxaloacetate  (cytosol)
   Genes: (FisN_14Hh329 and FisN_14Lh329) or (FisN_14Hh009 and FisN_16Lh035 and FisN_14Lh009 and FisN_16Hh035) or (FisN_14Hh009 and FisN_14Lh009) or (FisN_16Lh035 and FisN_16Hh035)

4. malate dehydrogenase
   (S)-malate + NAD+ <-> oxaloacetate + NADH + H+  (cytosol)
   Genes: (FisN_17Hh116 and FisN_17Lh116) or (FisN_17Lh106 and FisN_17Hh106) or (FisN_8Lh396 and FisN_8Hh396) or (FisN_8Lh356 and FisN_8Hh356)

5. 2,3-bisphosphoglycerate-dependent phosphoglycerate mutase
   2-phospho-D-glycerate <-> 3-phospho-D-glycerate  (cytosol)
   Genes: (FisN_24Hh106 and FisN_24Lh106) or (FisN_17Lh279 and FisN_17Hh279) or (FisN_5Lh469 and FisN_5Hh469) or (FisN_16Hh137 and FisN_16Lh137) or (FisN_1Lh314 and FisN_1Hh314) or (FisN_12Hh038 and FisN_12Lh038) or (FisN_2Lh533 and FisN_2Hh533) or (FisN_27Lh126 and FisN_18Hh157 and FisN_18Lh157 and FisN_27Hh126) or (FisN_23Hh059 and FisN_23Lh059) or (FisN_13Lh291 and FisN_13Hh291 and FisN_13Hh290 and FisN_13Lh290) or (FisN_6Lh410 and FisN_6Hh410) or (FisN_27Lh126 and FisN_27Hh126)

6. glycine hydroxymethyltransferase
   L-serine + a tetrahydrofolate <-> glycine + a 5,10-methylenetetrahydrofolate + H2O  (cytosol)
   Genes: (FisN_31Hh050 and FisN_3Hh050 and FisN_3Lh050 and FisN_31Lh050) or (FisN_25Hh001 and FisN_25Lh001) or (FisN_3Hh050 and FisN_3Lh050) or (FisN_31Hh050 and FisN_31Lh050)

7. glyoxylate/hydroxypyruvate reductase
   D-glycerate + NAD(P)+ <-> hydroxypyruvate + NAD(P)H + H+  (cytosol)
   Genes: (FisN_18Hh190 and FisN_18Lh190) or (FisN_3Hh472 and FisN_3Lh472) or (FisN_16Hu002)

8. formaldehyde thf binding
   formaldehyde + a tetrahydrofolate -> a 5,10-methylenetetrahydrofolate + H2O  (cytosol)

Genes: FisN_1Hu001, FisN_14Lu182, FisN_17Hh295, FisN_17Lh295, FisN_31Lh007, FisN_31Hh007, FisN_3Hh472, FisN_3Lh472, FisN_31Hh050, FisN_3Hh050, FisN_3Lh050, FisN_31Lh050, FisN_25Hh001, FisN_25Lh001, FisN_18Hh190, FisN_18Lh190, FisN_16Hu002, FisN_17Hh116, FisN_17Lh116, FisN_17Lh106, FisN_17Hh106, FisN_8Lh396, FisN_8Hh396, FisN_8Lh356, FisN_8Hh356, FisN_14Hh329, FisN_14Lh329, FisN_14Hh009, FisN_16Lh035, FisN_14Lh009, FisN_16Hh035, FisN_24Hh106, FisN_24Lh106, FisN_17Lh279, FisN_17Hh279, FisN_5Lh469, FisN_5Hh469, FisN_16Hh137, FisN_16Lh137, FisN_1Lh314, FisN_1Hh314, FisN_12Hh038, FisN_12Lh038, FisN_2Lh533, FisN_2Hh533, FisN_27Lh126, FisN_18Hh157, FisN_18Lh157, FisN_27Hh126, FisN_23Hh059, FisN_23Lh059, FisN_13Lh291, FisN_13Hh291, FisN_13Hh290, FisN_13Lh290, FisN_6Lh410, FisN_6Hh410

Subsystem: formaldehyde assimilation I (serine pathway)